Monobactam biosynthesis - Gordonia otitidis
KEGG pathway goi00261
Organism: Gordonia otitidis (Prokaryotes > Bacteria > Actinomycetota > Gordonia)
Projected from a reference pathway through KEGG orthologs, so not all of it need apply to this organism.
Class: Metabolism > Biosynthesis of other secondary metabolites

Monobactams are beta-lactam antibiotics containing a monocyclic beta-lactam nucleus, which is structurally different from penicillin and cephalosporin core structures with another fused ring. This diagram shows biosynthesis of nocardicin A, a naturally occurring monobactam, via the pentapeptide formed by condensation of L-4-hydroxyphenylglycine (L-pHPG), L-arginine and L-serine. Other naturally occurring monobactams are also shown but the biosynthetic pathway is not yet fully characterized. Sulfazecin and other 3-aminomonobactamic acid derivatives are derived from serine or threonine, and tabtoxinine-beta-lactam is a phytotoxin. Aztreonam, a synthetic monobactam originally isolated as SQ 26,180 from Chromobacterium violaceum, is the first clinically used monobactam.

## Reactions
L-4-Hydroxyphenylglycine + L-Arginine + L-Serine => Nocardicin G. 5 ATP + 3 L-4-Hydroxyphenylglycine + L-Arginine + L-Serine + H2O <=> 5 AMP + 5 Diphosphate + Nocardicin G + L-4-Hydroxyphenylglycyl-L-arginine (R10880). Catalysed by MbtH protein: LK459_16050, LK459_16120.
L-Aspartate => 4-Phospho-L-aspartate. ATP + L-Aspartate <=> ADP + 4-Phospho-L-aspartate (R00480, EC 2.7.2.4). Catalysed by aspartate kinase: LK459_06990.
Sulfate => Adenylyl sulfate. ATP + Sulfate <=> Diphosphate + Adenylyl sulfate (R00529, EC 2.7.7.4). Catalysed by bifunctional enzyme CysN/CysC: cysC (LK459_02995); sulfate adenylyltransferase subunit 1: LK459_18570; sulfate adenylyltransferase subunit 2: LK459_03000, LK459_18575.
Pyruvate + L-Aspartate 4-semialdehyde => (2S,4S)-4-Hydroxy-2,3,4,5-tetrahydrodipicolinate. L-Aspartate 4-semialdehyde + Pyruvate <=> (2S,4S)-4-Hydroxy-2,3,4,5-tetrahydrodipicolinate + H2O (R10147, EC 4.3.3.7). Catalysed by 4-hydroxy-tetrahydrodipicolinate synthase: dapA (LK459_22940).
(2S,4S)-4-Hydroxy-2,3,4,5-tetrahydrodipicolinate => 2,3,4,5-Tetrahydrodipicolinate. 2,3,4,5-Tetrahydrodipicolinate + NAD+ + H2O <=> (2S,4S)-4-Hydroxy-2,3,4,5-tetrahydrodipicolinate + NADH + H+ (R04198, EC 1.17.1.8). Catalysed by 4-hydroxy-tetrahydrodipicolinate reductase: LK459_06950, dapB (LK459_23000).
(2S,4S)-4-Hydroxy-2,3,4,5-tetrahydrodipicolinate => 2,3,4,5-Tetrahydrodipicolinate. 2,3,4,5-Tetrahydrodipicolinate + NADP+ + H2O <=> (2S,4S)-4-Hydroxy-2,3,4,5-tetrahydrodipicolinate + NADPH + H+ (R04199, EC 1.17.1.8). Catalysed by 4-hydroxy-tetrahydrodipicolinate reductase: LK459_06950, dapB.

## Other genes on the map
LK459_06985: aspartate-semialdehyde dehydrogenase [K00133; EC 1.2.1.11]
